L-alanine degradation via dehydrogenase pathway in Geodermatophilus sabuli

Class: Amino-acid degradation. Proteins placed by automatic annotation (unreviewed entries).

Sub-pathway: NH(3) and pyruvate from L-alanine
Step 1 of 1: alanine dehydrogenase (EC 1.4.1.1). Genes: SAMN06893097_10627 (A0A285ED80), SAMN06893097_106177 (A0A285EE10), ald (GCU56_22685, A0A7K3W9U1)
  L-alanine + NAD(+) + H2O = pyruvate + NH4(+) + NADH + H(+) [RHEA:18405]
